Organism: Zea mays
Source: MapMan bin assignment (PLAZA 5.0)

Genes assigned to this bin (1):
- LOC103631495 (phagocyte signaling-impaired protein)

MapMan bin: Protein modification > acetylation > NatB N-terminal acetylase complex > auxiliary component NAA25
Identifier: 18.2.2.2
Parent bin: Protein modification > acetylation > NatB N-terminal acetylase complex
